MapMan bin: RNA biosynthesis > RNA polymerase I-dependent transcription > regulatory protein (CBP) of CCG/MEE12 activity
Species: Arabidopsis thaliana
Database: MapMan bin assignment (MapMan store resource 532)
Identifier: 15.2.4
Parent bin: RNA biosynthesis > RNA polymerase I-dependent transcription

Genes assigned to this bin (1):
- MEE14 (maternal effect embryo arrest 14)
